PKMTs methylate histone lysines

Organism: Schizosaccharomyces pombe
Source: Reactome R-SPO-3214841

Inferred computationally, by protein orthology, from the curated human pathway; names of forms and residue numbers follow that pathway's proteins.

References, PMID: 19721445, 22099308, 12540855, 14536086, 12130538, 16118227, 11893494, 18603028, 12086673, 18391193, 21847010, 10949293, 16086857, 19808676, 12097318, 12123582, 24148750

Part of: Chromatin modifying enzymes

Steps (the source gives no order; links and order are inferred where one step's product is used by another):

1. SUV420H1, SUV420H2, (SMYD3) methylate Me2K21-histone H4
Reaction: SAM + MeK21-HIST1H4 (hhf1) → SAH + Me2K21-HIST1H4 (hhf1)
Location: nucleoplasm
Catalyst: SUV420H1,SUV420H2,(SMYD3), histone H4 methyltransferase activity
Where:
  SAM = S-adenosyl-L-methionine zwitterion
  MeK21-HIST1H4 (hhf1): with N6-methyl-L-lysine at 21
  SAH = S-adenosyl-L-homocysteine zwitterion
  Me2K21-HIST1H4 (hhf1): with N6,N6-dimethyl-L-lysine at 21
  SUV420H1,SUV420H2,(SMYD3) = any of set9, SMYD3 (set6)
References, PMID: 21779408, 15145825, 15964846
Leads to: step 2

2. SUV420H1, SUV420H2, (SMYD3) methylate Me2K21-histone H4
Reaction: SAM + Me2K21-HIST1H4 (hhf1) → SAH + Me3K21-HIST1H4 (hhf1)
Location: nucleoplasm
Catalyst: SUV420H1,SUV420H2,(SMYD3), histone H4 methyltransferase activity
Where:
  Me3K21-HIST1H4 (hhf1): with N6,N6,N6-trimethyl-L-lysine at 21
References, PMID: 21779408, 15145825, 15964846

Participating genes (3): hhf1, set6, set9